Phosphatidylglycerol biosynthesis in Penicillium vulpinum

Class: Phospholipid metabolism. Proteins placed by automatic annotation (unreviewed entries).

Sub-pathway: phosphatidylglycerol from CDP-diacylglycerol
Step 1 of 2: CDP-diacylglycerol--glycerol-3-phosphate 1-phosphatidyltransferase (EC 2.7.8.5). Genes: PENVUL_c001G01499 (A0A1V6SF50)
  a CDP-1,2-diacyl-sn-glycerol + sn-glycerol 3-phosphate = a 1,2-diacyl-sn-glycero-3-phospho-(1'-sn-glycero-3'-phosphate) + CMP + H(+) [RHEA:12593]
